Solute transport > carrier-mediated transport > MFS superfamily > DHA-1 family > metal chelator transporter (TCR)
Aquilegia oxysepala, MapMan bin assignment (PLAZA 5.0)

Identifier: 24.2.2.2.2
Parent bin: Solute transport > carrier-mediated transport > MFS superfamily > DHA-1 family

Genes assigned to this bin (2):
- Aqoxy4G02811
- Aqoxy6G01941
